Organism: Zymobacter palmae IAM14233, genome GCF_003610015.1 (Gammaproteobacteria); 1 of 1 orthologous groups of one pathway present.

- Eda, 2-keto-3-deoxy-6-phosphogluconate aldolase (COG0800; EC 4.1.2.14): ZBT109_RS03880 (WP_027706255.1, 220 aa)
  2-dehydro-3-deoxy-6-phospho-D-gluconate = D-glyceraldehyde 3-phosphate + pyruvate

Pathway or system: Entner-Doudoroff pathway.
